Organism: Pseudoblastomonas halimionae. Proteins placed by automatic annotation (unreviewed entries).

Sub-pathway: AMP from IMP
Step 1 of 2: adenylosuccinate synthase (EC 6.3.4.4). Genes: purA (GRI68_00640, A0A6I4TYJ4)
  IMP + L-aspartate + GTP = N(6)-(1,2-dicarboxyethyl)-AMP + GDP + phosphate + 2 H(+) [RHEA:15753]
Step 2 of 2: adenylosuccinate lyase (EC 4.3.2.2). Genes: GRI68_06240 (A0A6I4U373)
  (2S)-2-[5-amino-1-(5-phospho-beta-D-ribosyl)imidazole-4-carboxamido]succinate = 5-amino-1-(5-phospho-beta-D-ribosyl)imidazole-4-carboxamide + fumarate [RHEA:23920]
  N(6)-(1,2-dicarboxyethyl)-AMP = fumarate + AMP [RHEA:16853]

Pathway: AMP biosynthesis via de novo pathway (purine metabolism) in Pseudoblastomonas halimionae.
